Target: Zmynd11
Organism: Mus musculus (translated from human by orthology)
Evidence: text mining, prediction, high-throughput screens or automatic expansion of pathway diagrams; not curated as such by hand
Identifier: Q8R5C8
Protein name: Zinc finger MYND domain-containing protein 11

Text-mined or predicted regulation:
Transcription factors without a cited paper, each regulates transcription of Zmynd11: Cebpa, E2f1, E2f4, Egr1, Esr1, Ets1, Foxa1, Gata2, Gata3, Sox2, Stat1, Tfap2c, Znf263 [PAZAR, DoRothEA confidence D]; Ctcf [ARACNe-GTEx, PAZAR, DoRothEA confidence D]; Gtf2b, Hif1a, Kmt2a [ReMap, DoRothEA confidence D]